Organism: Homo sapiens

Components:
MAP2K1 (Dual specificity mitogen-activated protein kinase kinase 1, UniProt Q02750)
KSR2 (Kinase suppressor of Ras 2, UniProt Q6VAB6)

PDB structures: 7umb
hu.MAP: huMAP3_00685.1
Evidence: automatically integrated combinatorial computational evidence used in automatic assertion (ECO:0007653)

Complex: Predicted complex KSR2-MAP2K1
Complex Portal accession: CPX-15052